NAD(+) biosynthesis in Marinococcus halophilus

Class: Cofactor biosynthesis. Proteins placed by automatic annotation (unreviewed entries).

Sub-pathway: nicotinate D-ribonucleotide from nicotinate
Step 1 of 1: nicotinate phosphoribosyltransferase (EC 6.3.4.21). Genes: pncB (MHA01_19060, A0A510Y8I4)
  5-phospho-alpha-D-ribose 1-diphosphate + nicotinate + ATP + H2O = nicotinate beta-D-ribonucleotide + ADP + phosphate + diphosphate [RHEA:36163]
Step 1 of 1: nicotinate phosphoribosyltransferase (EC 6.3.4.21); nicotinate-nucleotide diphosphorylase (carboxylating) (EC 2.4.2.19). Genes: MHA01_24650 (A0A510Y857)
  5-phospho-alpha-D-ribose 1-diphosphate + nicotinate + ATP + H2O = nicotinate beta-D-ribonucleotide + ADP + phosphate + diphosphate [RHEA:36163]
  nicotinate beta-D-ribonucleotide + CO2 + diphosphate = quinolinate + 5-phospho-alpha-D-ribose 1-diphosphate + 2 H(+) [RHEA:12733]

Sub-pathway: deamido-NAD(+) from nicotinate D-ribonucleotide
Step 1 of 1: nicotinate-nucleotide adenylyltransferase (EC 2.7.7.18). Genes: nadD (MHA01_16770, A0A510Y5Y7)
  nicotinate beta-D-ribonucleotide + ATP + H(+) = deamido-NAD(+) + diphosphate [RHEA:22860]

Sub-pathway: NAD(+) from deamido-NAD(+) (ammonia route)
Step 1 of 1: NAD(+) synthase (EC 6.3.1.5). Genes: nadE (MHA01_12820, A0A510Y7F1)
  deamido-NAD(+) + NH4(+) + ATP = AMP + diphosphate + NAD(+) + H(+) [RHEA:21188]

Sub-pathway: quinolinate from L-kynurenine
Step 2 of 3: kynureninase (EC 3.7.1.3). Genes: kynU (MHA01_27290, A0A510Y8X0)
  3-hydroxy-L-kynurenine + H2O = 3-hydroxyanthranilate + L-alanine + H(+) [RHEA:25143]
  L-kynurenine + H2O = anthranilate + L-alanine + H(+) [RHEA:16813]
